EMBL GEMs Porticoccus hydrocarbonoclasticus MCTG13d: Purine and Pyrimidine Biosynthesis
Organism: Porticoccus hydrocarbonoclasticus MCTG13d
21 reactions and 20 genes.
The model file names no subsystems; reactions are grouped by the subsystem or pathway that their identifiers have in BiGG, VMH, KEGG or MetaCyc, so a group may be only a fragment of its pathway.

reaction | equation | compartment | EC | gene rule | PMID
ADSS: Adenylosuccinate synthase | L-Aspartate + GTP + IMP => N6-(1,2-Dicarboxyethyl)-AMP + GDP + 2 H+ + Phosphate | cytosol | 6.3.4.4 | U740_RS00440 | -
ADSL1r: Adenylsuccinate lyase | N6-(1,2-Dicarboxyethyl)-AMP <=> AMP + Fumarate | cytosol | 4.3.2.2 | purB | -
ADSL2r: Adenylosuccinate lyase | (S)-2-[5-Amino-1-(5-phospho-D-ribosyl)imidazole-4-carboxamido]succinate <=> 5-Amino-1-(5-Phospho-D-ribosyl)imidazole-4-carboxamide + Fumarate | cytosol | 4.3.2.2 | purB | -
AICART: Phosphoribosylaminoimidazolecarboxamide formyltransferase | 10-Formyltetrahydrofolate + 5-Amino-1-(5-Phospho-D-ribosyl)imidazole-4-carboxamide <=> 5-Formamido-1-(5-phospho-D-ribosyl)imidazole-4-carboxamide + 5,6,7,8-Tetrahydrofolate | cytosol | 2.1.2.3 | purH | -
IMPC: IMP cyclohydrolase | H2O + IMP <=> 5-Formamido-1-(5-phospho-D-ribosyl)imidazole-4-carboxamide | cytosol | 3.5.4.10 | purH | -
GARFT: Phosphoribosylglycinamide formyltransferase | 10-Formyltetrahydrofolate + N1-(5-Phospho-D-ribosyl)glycinamide <=> N2-Formyl-N1-(5-phospho-D-ribosyl)glycinamide + H+ + 5,6,7,8-Tetrahydrofolate | cytosol | 2.1.2.2 | purN | -
PRFGS: Phosphoribosylformylglycinamidine synthase | ATP + N2-Formyl-N1-(5-phospho-D-ribosyl)glycinamide + L-Glutamine + H2O => ADP + 2-(Formamido)-N1-(5-phospho-D-ribosyl)acetamidine + L-Glutamate + H+ + Phosphate | cytosol | 6.3.5.3 | purL | -
PRAIS: Phosphoribosylaminoimidazole synthase | ATP + 2-(Formamido)-N1-(5-phospho-D-ribosyl)acetamidine => ADP + 5-amino-1-(5-phospho-D-ribosyl)imidazole + 2 H+ + Phosphate | cytosol | 6.3.3.1 | purM | -
ASPCT: Aspartate carbamoyltransferase | L-Aspartate + Carbamoyl phosphate => N-Carbamoyl-L-aspartate + H+ + Phosphate | cytosol | 2.1.3.2 | U740_RS04725 | -
DHORTS: Dihydroorotase | (S)-Dihydroorotate + H2O <=> N-Carbamoyl-L-aspartate + H+ | cytosol | 3.5.2.3 | U740_RS04725 or pyrC | -
CTPS2: CTP synthase (glutamine) | ATP + L-Glutamine + H2O + UTP => ADP + CTP + L-Glutamate + 2 H+ + Phosphate | cytosol | 6.3.4.2 | U740_RS08005 | -
DHORD2: Dihydoorotic acid dehydrogenase (quinone8) | (S)-Dihydroorotate + Ubiquinone-8 => Orotate + Ubiquinol-8 | cytosol | - | - | -
ORPT: Orotate phosphoribosyltransferase | Orotidine 5'-phosphate + Diphosphate <=> Orotate + 5-Phospho-alpha-D-ribose 1-diphosphate | cytosol | 2.4.2.10 | U740_RS08955 | -
GLUPRT: Glutamine phosphoribosyldiphosphate amidotransferase | L-Glutamine + H2O + 5-Phospho-alpha-D-ribose 1-diphosphate => L-Glutamate + Diphosphate + 5-Phospho-beta-D-ribosylamine | cytosol | 2.4.2.14 | purF | -
PRAGSr: Phosphoribosylglycinamide synthase | ATP + Glycine + 5-Phospho-beta-D-ribosylamine <=> ADP + N1-(5-Phospho-D-ribosyl)glycinamide + H+ + Phosphate | cytosol | 6.3.4.13 | purD | -
GART: GAR transformylase-T | ATP + Formate + N1-(5-Phospho-D-ribosyl)glycinamide => ADP + N2-Formyl-N1-(5-phospho-D-ribosyl)glycinamide + H+ + Phosphate | cytosol | 2.1.2.- | purT | -
IMPD: IMP dehydrogenase | H2O + IMP + NAD+ => H+ + NADH + Xanthosine 5'-phosphate | cytosol | 1.1.1.205 | U740_RS00435 or U740_RS07155 or guaB | -
GMPS: GMP synthase | ATP + Ammonium + Xanthosine 5'-phosphate => AMP + GMP + 2 H+ + Diphosphate | cytosol | 6.3.5.2 | U740_RS01195 | -
GMPS2: GMP synthase | ATP + L-Glutamine + H2O + Xanthosine 5'-phosphate => AMP + L-Glutamate + GMP + 2 H+ + Diphosphate | cytosol | 6.3.5.2 | U740_RS01195 or guaA | -
OMPDC: Orotidine-5'-phosphate decarboxylase | H+ + Orotidine 5'-phosphate => CO2 + UMP | cytosol | 4.1.1.23 | pyrF | -
PRASCSi: Phosphoribosylaminoimidazolesuccinocarboxamide synthase | 5-amino-1-(5-phospho-D-ribosyl)imidazole-4-carboxylate + L-Aspartate + ATP => (S)-2-[5-Amino-1-(5-phospho-D-ribosyl)imidazole-4-carboxamido]succinate + ADP + H+ + Phosphate | cytosol | 6.3.2.6 | U740_RS07800 | -

Genes: purB, U740_RS00440, purH, U740_RS04725, U740_RS08005, pyrC, purN, purT, purF, U740_RS01195, guaA, U740_RS00435, U740_RS07155, guaB, pyrF, U740_RS08955, purD, purM, U740_RS07800, purL